LPS lipid A biosynthesis in Paraburkholderia susongensis

Class: Bacterial outer membrane biogenesis. Proteins placed by automatic annotation (unreviewed entries).

Member: glucosamine-1-phosphate N-acetyltransferase (EC 2.3.1.157); UDP-N-acetylglucosamine diphosphorylase (EC 2.7.7.23). Genes: glmU (SAMN06265784_101287, A0A1X7I322), glmU (SAMN06265784_103657, A0A1X7KDW9)
  alpha-D-glucosamine 1-phosphate + acetyl-CoA = N-acetyl-alpha-D-glucosamine 1-phosphate + CoA + H(+) [RHEA:13725]
  N-acetyl-alpha-D-glucosamine 1-phosphate + UTP + H(+) = UDP-N-acetyl-alpha-D-glucosamine + diphosphate [RHEA:13509]
Member: UDP-3-O-(3-hydroxymyristoyl)glucosamine N-acyltransferase (EC 2.3.1.191). Genes: lpxD (SAMN06265784_101194, A0A1X7I061)
  a UDP-3-O-[(3R)-3-hydroxyacyl]-alpha-D-glucosamine + a (3R)-hydroxyacyl-[ACP] = a UDP-2-N,3-O-bis[(3R)-3-hydroxyacyl]-alpha-D-glucosamine + holo-[ACP] + H(+) [RHEA:53836]
Member: lipid-A-disaccharide synthase (EC 2.4.1.182). Genes: lpxB (SAMN06265784_101191, A0A1X7I0C0)
  a lipid X + a UDP-2-N,3-O-bis[(3R)-3-hydroxyacyl]-alpha-D-glucosamine = a lipid A disaccharide + UDP + H(+) [RHEA:67828]
